# SCAMP5
Organism: Oryza sativa Japonica Group
Protein name: Secretory carrier-associated membrane protein 5

Ligands in cell-cell communication lists:
1. Os01g0763600: listed by PlantPhoneDB; from orthologs
2. Os02g0189300: listed by PlantPhoneDB; from orthologs
3. Os06g0636700: listed by PlantPhoneDB; from orthologs